MapMan bin: RNA biosynthesis > DNA-dependent RNA polymerase (Pol) complexes > Pol IV catalytic components
Species: Fragaria vesca
Database: MapMan bin assignment (PLAZA 5.0)
Identifier: 15.1.4
Parent bin: RNA biosynthesis > DNA-dependent RNA polymerase (Pol) complexes
Child terms with annotated genes: RNA biosynthesis > DNA-dependent RNA polymerase (Pol) complexes > Pol IV catalytic components > subunit 1 (1); RNA biosynthesis > DNA-dependent RNA polymerase (Pol) complexes > Pol IV catalytic components > subunit 2 (1)

RNA biosynthesis > DNA-dependent RNA polymerase (Pol) complexes > Pol IV catalytic components > subunit 1 (1):
FvH4_5g01400

RNA biosynthesis > DNA-dependent RNA polymerase (Pol) complexes > Pol IV catalytic components > subunit 2 (1):
- FvH4_1g06870
